One subsystem of EMBL GEMs Polycyclovorans algicola TG408, a genome-scale metabolic model of Polycyclovorans algicola TG408: 12 reactions and 8 genes.
The model file names no subsystems; reactions are grouped by the subsystem or pathway that their identifiers have in BiGG, VMH, KEGG or MetaCyc, so a group may be only a fragment of its pathway.

reaction | equation | compartment | EC | gene rule | PMID
Murein D,D-carboxypeptidase (murein5p3p) (periplasm) | H2O + Two linked disacharide pentapeptide and tripeptide murein units (uncrosslinked, middle of chain) => D-Alanine + Two linked disacharide tetrapeptide and tripeptide murein units (uncrosslinked, middle of chain) | periplasm | 3.4.16.4 | WP_029890993.1 or WP_084154913.1 | -
Murein L,D-carboxypeptidase (murein4p3p) (periplasm) | H2O + Two linked disacharide tetrapeptide and tripeptide murein units (uncrosslinked, middle of chain) => D-Alanine + Two linked disacharide tripeptide murein units (uncrosslinked, middle of chain) | periplasm | 3.4.17.13 | - | -
Murein polymerizing transglycosylase | 2 Undecaprenyl-diphospho-N-acetylmuramoyl-(N-acetylglucosamine)-L-ala-D-glu-meso-2,6-diaminopimeloyl-D-ala-D-ala [cytosol] => 2 H+ [cytosol] + 2 Undecaprenyl diphosphate [cytosol] + Two linked disacharide pentapeptide murein units (uncrosslinked, middle of chain) [periplasm] | several | - | WP_043110225.1 or WP_084154631.1 or WP_084154709.1 or (WP_029891043.1 and WP_043110225.1) or (WP_029891043.1 and WP_084154631.1) | -
Murein crosslinking transpeptidase 1A:(A2pm->D-ala) (periplasm) | Two linked disacharide pentapeptide murein units (uncrosslinked, middle of chain) => D-Alanine + Two disacharide linked murein units, pentapeptide crosslinked tetrapeptide (A2pm->D-ala) (middle of chain) | periplasm | - | WP_043110225.1 or WP_084154631.1 or WP_084154709.1 or WP_084154740.1 | -
Murein D,D-carboxypeptidase (murein5px4p) (periplasm) | H2O + Two disacharide linked murein units, pentapeptide crosslinked tetrapeptide (A2pm->D-ala) (middle of chain) => D-Alanine + Two disacharide linked murein units, tetrapeptide corsslinked tetrapeptide (A2pm->D-ala) (middle of chain) | periplasm | 3.4.16.4 | WP_029890993.1 or WP_084154913.1 | -
Murein crosslinking transpeptidase 1B:(A2pm->A2pm) (periplasm) | Two linked disacharide pentapeptide murein units (uncrosslinked, middle of chain) => D-Alanyl-D-alanine + Two disacharide linked murein units, pentapeptide corsslinked tripeptide (A2pm->A2pm) (middle of chain) | periplasm | - | WP_043110225.1 or WP_084154631.1 | -
Murein D,D-carboxypeptidase (murein5p5p) (periplasm) | H2O + Two linked disacharide pentapeptide murein units (uncrosslinked, middle of chain) => D-Alanine + Two linked disacharide pentapeptide and tetrapeptide murein units (uncrosslinked, middle of chain) | periplasm | 3.4.16.4 | WP_029890993.1 or WP_084154913.1 | -
Murein D,D-carboxypeptidase (murein5p4p) (periplasm) | H2O + Two linked disacharide pentapeptide and tetrapeptide murein units (uncrosslinked, middle of chain) => D-Alanine + Two linked disacharide tetrapeptide murein units (uncrosslinked, middle of chain) | periplasm | 3.4.16.4 | WP_029890993.1 or WP_084154913.1 | -
Murein L,D-carboxypeptidase (murein4p4p) (periplasm) | H2O + Two linked disacharide tetrapeptide murein units (uncrosslinked, middle of chain) => D-Alanine + Two linked disacharide tetrapeptide and tripeptide murein units (uncrosslinked, middle of chain) | periplasm | 3.4.17.13 | - | -
Murein polymerizing transglycosylase 2 (three linked units) | Undecaprenyl-diphospho-N-acetylmuramoyl-(N-acetylglucosamine)-L-ala-D-glu-meso-2,6-diaminopimeloyl-D-ala-D-ala [cytosol] + Two linked disacharide pentapeptide murein units (uncrosslinked, middle of chain) [periplasm] => H+ [cytosol] + Undecaprenyl diphosphate [cytosol] + Three linked disacharide pentapeptide murein units (uncrosslinked, middle of chain) [periplasm] | several | - | WP_043110225.1 or WP_084154631.1 or WP_084154647.1 or (WP_029891043.1 and WP_043110225.1) or (WP_029891043.1 and WP_084154631.1) | -
Murein crosslinking transpeptidase 1A:(A2pm->D-ala) (periplasm) | Three linked disacharide pentapeptide murein units (uncrosslinked, middle of chain) => 2 D-Alanine + Three disacharide linked murein units (pentapeptide crosslinked tetrapeptide (A2pm->D-ala) tetrapeptide corsslinked tetrapeptide (A2pm->D-ala)) (middle of chain) | periplasm | - | WP_043110225.1 or WP_084154631.1 or WP_084154709.1 or WP_084154740.1 | -
Murein D,D-carboxypeptidase (murein5px4px4p) (periplasm) | H2O + Three disacharide linked murein units (pentapeptide crosslinked tetrapeptide (A2pm->D-ala) tetrapeptide corsslinked tetrapeptide (A2pm->D-ala)) (middle of chain) => D-Alanine + Three disacharide linked murein units (tetrapeptide crosslinked tetrapeptide (A2pm->D-ala) & tetrapeptide corsslinked tetrapeptide (A2pm->D-ala)) (middle of chain) | periplasm | 3.4.16.4 | WP_029890993.1 or WP_084154913.1 | -

Genes: WP_043110225.1, WP_084154631.1, WP_084154709.1, WP_084154740.1, WP_029890993.1, WP_084154913.1, WP_029891043.1, WP_084154647.1

Subsystem: Murein Biosynthesis